# Ascorbate and aldarate metabolism - Corallococcus macrosporus HW-1
KEGG pathway mfu00053
Organism: Corallococcus macrosporus HW-1 (Prokaryotes > Bacteria > Myxococcota > Corallococcus)
Derived from the reference map by orthology, which does not show that the pathway is active here.
Class: Metabolism > Carbohydrate metabolism

UDP-GlcA/GalA biosynthesis, UDP-Glc => UDP-GlcA => UDP-GalA (module M00999, complete in this genome):
(1) UDP-glucose => UDP-glucuronate. UDP-glucose + H2O + 2 NAD+ <=> UDP-glucuronate + 2 NADH + 2 H+ (R00286, EC 1.1.1.22). Catalysed by UDPglucose 6-dehydrogenase: LILAB_03385, LILAB_00500.
(2) UDP-glucuronate <=> UDP-D-galacturonate (R01385, EC 5.1.3.6). Catalysed by UDP-glucuronate 4-epimerase: LILAB_28080.

Further reactions:
* D-Glucuronolactone <=> D-Glucarate. D-Glucuronolactone + NAD+ + 2 H2O <=> D-Glucarate + NADH + H+ (R02957, EC 1.2.1.3). Catalysed by aldehyde dehydrogenase (NAD+): LILAB_05690, LILAB_05695, LILAB_11495.
* 2,5-Dioxopentanoate <=> 2-Oxoglutarate. 2,5-Dioxopentanoate + NADP+ + H2O <=> 2-Oxoglutarate + NADPH + H+ (R00264, EC 1.2.1.3). Catalysed by aldehyde dehydrogenase (NAD+): LILAB_05690, LILAB_05695, LILAB_11495.

Modules complete in this genome:
* UDP-GlcA/GalA biosynthesis, UDP-Glc => UDP-GlcA => UDP-GalA (M00999)
